Lelliottia_amnigena_S31_bc31_testmultiplegenomes (TheMEMOLab/SalmonMicrobialGenomeAtlas_SMGA): Ascorbate and aldarate metabolism
Organism: Lelliottia amnigena
5 reactions and 9 genes.

- D-Galactarate → 5-Dehydro-4-deoxy-D-glucarate + Water in the cytosol. galactarate dehydratase (EC 4.2.1.42), encoded by Lelliottia_amnigena_S31_bc31__testmultiplegenomes.RAST.CDS.3166 or Lelliottia_amnigena_S31_bc31__testmultiplegenomes.RAST.CDS.3165 or Lelliottia_amnigena_S31_bc31__testmultiplegenomes.RAST.CDS.3164 or Lelliottia_amnigena_S31_bc31__testmultiplegenomes.RAST.CDS.3163 or Lelliottia_amnigena_S31_bc31__testmultiplegenomes.RAST.CDS.3167.
- 5-Dehydro-4-deoxy-D-glucarate → 2-Hydroxy-3-oxopropanoate + Pyruvate in the cytosol. 5-dehydro-4-deoxyglucarate aldolase (EC 4.1.2.20), encoded by Lelliottia_amnigena_S31_bc31__testmultiplegenomes.RAST.CDS.3170.
- 2-Hydroxy-3-oxopropanoate + Pyruvate ⇌ 2-Dehydro-3-deoxy-D-glucarate in the cytosol. 2-dehydro-3-deoxyglucarate aldolase (EC 4.1.2.20), encoded by Lelliottia_amnigena_S31_bc31__testmultiplegenomes.RAST.CDS.3170.
- D-glucarate(2-) → 5-Dehydro-4-deoxy-D-glucarate + Water in the cytosol. glucarate dehydratase (EC 4.2.1.40), encoded by Lelliottia_amnigena_S31_bc31__testmultiplegenomes.RAST.CDS.3682 or Lelliottia_amnigena_S31_bc31__testmultiplegenomes.RAST.CDS.3683 or Lelliottia_amnigena_S31_bc31__testmultiplegenomes.RAST.CDS.3684.
- D-glucarate(2-) → 2-Dehydro-3-deoxy-D-glucarate + Water in the cytosol. D-glucarate hydro-lyase, encoded by Lelliottia_amnigena_S31_bc31__testmultiplegenomes.RAST.CDS.3682 or Lelliottia_amnigena_S31_bc31__testmultiplegenomes.RAST.CDS.3683 or Lelliottia_amnigena_S31_bc31__testmultiplegenomes.RAST.CDS.3684.